One subsystem of Path2Models BMID000000141755, a genome-scale metabolic model of Vanderwaltozyma polyspora (strain ATCC 22028 / DSM 70294): 20 reactions and 16 genes.
The model assigns no subsystems; reactions are grouped by the KEGG pathway of their KEGG reaction, so a group may be only a fragment of its pathway. Arrows are two-way because the pipeline did not curate directions.

1. L-tyrosine:2-oxoglutarate aminotransferase, EC 2.6.1.1, 2.6.1.5, 2.6.1.57, 2.6.1.9
   2-oxoglutarate + L-tyrosine zwitterion <=> 3-(4-hydroxyphenyl)pyruvate + L-glutamate  (intracellular)
   Genes: ARO8 [Kpol_278p2] or AAT2 [Kpol_1025p18] or HIS5 [Kpol_1039p22] or ARO9 [Kpol_1035p30]

2. L-tyrosine:pyruvate aminotransferase, EC 2.6.1.58
   pyruvate + L-tyrosine zwitterion <=> 3-(4-hydroxyphenyl)pyruvate + L-alanine zwitterion  (intracellular)
   Genes: ARO9 [Kpol_1035p30] or AAT2 [Kpol_1025p18] or HIS5 [Kpol_1039p22] or ARO8 [Kpol_278p2]

3. Prephenate:NADP+ oxidoreductase(decarboxylating), EC 1.3.1.13, 1.3.1.43
   CO(2) + 3-(4-hydroxyphenyl)pyruvate + NADPH <=> NADP(+) + prephenate  (intracellular)
   Genes: TYR1 [Kpol_1048p32] or LOC1 [Kpol_1058p46]

4. Chorismate pyruvatemutase, EC 5.4.99.5
   chorismate(2-) <=> prephenate  (intracellular)
   Genes: ARO7 [Kpol_376p11]

5. prephenate hydro-lyase (decarboxylating; phenylpyruvate-forming), EC 1.3.1.12, 4.2.1.51, 4.2.1.91
   H(+) + prephenate <=> CO(2) + H2O + keto-phenylpyruvate  (intracellular)
   Genes: PHA2 [Kpol_1039p2]

6. 1-(2-Carboxyphenylamino)-1-deoxy-D-ribulose-5-phosphate carboxy-lyase(cyclizing), EC 4.1.1.48
   H(+) + 1-(2-carboxylatophenylamino)-1-deoxy-D-ribulose 5-phosphate(3-) <=> CO(2) + H2O + (1S,2R)-1-C-(indol-3-yl)glycerol 3-phosphate(2-)  (intracellular)
   Genes: TRP3 [Kpol_1018p188]

7. L-serine hydro-lyase [adding 1-C-(indol-3-yl)glycerol 3-phosphate; L-tryptophan and glyceraldehyde-3-phosphate-forming], EC 4.2.1.20
   H2O + D-glyceraldehyde 3-phosphate + L-tryptophan zwitterion <=> L-serine + (1S,2R)-1-C-(indol-3-yl)glycerol 3-phosphate(2-)  (intracellular)
   Genes: TRP5 [Kpol_1025p51]

8. L-arogenate hydro-lyase (decarboxylating; L-phenylalanine-forming), EC 4.2.1.51, 4.2.1.91
   H(+) + L-arogenate(1-) <=> CO(2) + H2O + L-phenylalanine  (intracellular)
   Genes: PHA2 [Kpol_1039p2]

9. Prephenate:NAD+ oxidoreductase(decarboxylating), EC 1.3.1.12, 1.3.1.43, 1.3.1.52
   prephenate + NAD(+) <=> NADH(2-) + CO(2) + 3-(4-hydroxyphenyl)pyruvate  (intracellular)
   Genes: TYR1 [Kpol_1048p32] or LOC1 [Kpol_1058p46]

10. L-Tyrosine:oxygen oxidoreductase (deaminating), EC 1.4.3.2
   H(+) + H2O + dioxygen + L-tyrosine zwitterion <=> H(+) + NH4(+) + 3-(4-hydroxyphenyl)pyruvate + hydrogen peroxide  (intracellular)
   Genes: AAT2 [Kpol_1025p18] or ARO9 [Kpol_1035p30] or HIS5 [Kpol_1039p22] or ARO8 [Kpol_278p2]

11. chorismate pyruvate-lyase (amino-accepting; anthranilate-forming), EC 4.1.3.27
   H(+) + anthranilate + H2O + pyruvate <=> NH4(+) + chorismate(2-)  (intracellular)
   Genes: TRP3 [Kpol_1018p188] or TRP2 [Kpol_1030p38]

12. 5-O-(1-Carboxyvinyl)-3-phosphoshikimate phosphate-lyase (chorismate-forming), EC 4.2.3.5
   chorismate(2-) + phosphate <=> 5-O-(1-carboxylatovinyl)-3-phosphonatoshikimate  (intracellular)
   Genes: ARO2 [Kpol_1043p30]

13. Chorismate pyruvate-lyase (amino-accepting), EC 4.1.3.27
   H(+) + anthranilate + pyruvate + L-glutamate <=> chorismate(2-) + L-glutamine zwitterion  (intracellular)
   Genes: TRP3 [Kpol_1018p188] or TRP2 [Kpol_1030p38]

14. L-phenylalanine:NAD+ oxidoreductase (deaminating), EC 1.4.1.20, 1.4.1.9
   H2O + NAD(+) + L-phenylalanine <=> H(+) + NADH(2-) + NH4(+) + keto-phenylpyruvate  (intracellular)
   Genes: AAT2 [Kpol_1025p18] or ARO9 [Kpol_1035p30] or HIS5 [Kpol_1039p22] or ARO8 [Kpol_278p2]

15. L-Phenylalanine:oxygen oxidoreductase (deaminating), EC 1.4.3.2
   H2O + dioxygen + L-phenylalanine <=> NH4(+) + keto-phenylpyruvate + hydrogen peroxide  (intracellular)
   Genes: AAT2 [Kpol_1025p18] or ARO9 [Kpol_1035p30] or HIS5 [Kpol_1039p22] or ARO8 [Kpol_278p2]

16. L-Phenylalanine:2-oxoglutarate aminotransferase, EC 2.6.1.1, 2.6.1.24, 2.6.1.42, 2.6.1.5, 2.6.1.57, 2.6.1.58, 2.6.1.60, 2.6.1.7, 2.6.1.9
   2-oxoglutarate + L-phenylalanine <=> keto-phenylpyruvate + L-glutamate  (intracellular)
   Genes: ARO8 [Kpol_278p2] or HIS5 [Kpol_1039p22] or AAT2 [Kpol_1025p18] or ARO9 [Kpol_1035p30]

17. L-phenylalanine:pyruvate aminotransferase, EC 2.6.1.58
   pyruvate + L-phenylalanine <=> keto-phenylpyruvate + L-alanine zwitterion  (intracellular)
   Genes: ARO9 [Kpol_1035p30] or AAT2 [Kpol_1025p18] or HIS5 [Kpol_1039p22] or ARO8 [Kpol_278p2]

18. Phosphoenolpyruvate:D-erythrose-4-phosphate C-(1-carboxyvinyl)transferase (phosphate hydrolysing, 2-carboxy-2-oxoethyl-forming), EC 2.5.1.54, 4.1.2.15
   H2O + D-erythrose 4-phosphate(2-) + phosphoenolpyruvate <=> 7-phospho-2-dehydro-3-deoxy-D-arabino-heptonate + phosphate  (intracellular)
   Genes: ARO4 [Kpol_1002p80] or ARO3 [Kpol_219p3]

19. N-(5-Phospho-D-ribosyl)anthranilate:pyrophosphate phosphoribosyl-transferase, EC 2.4.2.18
   anthranilate + 5-phosphoribosyl diphosphate <=> diphosphate(3-) + N-(5-phosphonato-beta-D-ribosyl)anthranilate  (intracellular)
   Genes: TRP4 [Kpol_1031p14]

20. N-(5-Phospho-beta-D-ribosyl)anthranilate ketol-isomerase, EC 5.3.1.24
   N-(5-phosphonato-beta-D-ribosyl)anthranilate <=> 1-(2-carboxylatophenylamino)-1-deoxy-D-ribulose 5-phosphate(3-)  (intracellular)
   Genes: TRP1 [Kpol_1045p67]

Genes: ARO8, AAT2, HIS5, ARO9, TRP5, ARO4, ARO3, ARO2, TRP3, TRP1, TRP4, TRP2, ARO7, PHA2, TYR1, LOC1

Subsystem: Phenylalanine, tyrosine and tryptophan biosynthesis